2-deoxy-D-ribose 1-phosphate degradation in Haemonchus contortus

Class: Carbohydrate degradation. Proteins placed by automatic annotation (unreviewed entries).

Sub-pathway: D-glyceraldehyde 3-phosphate and acetaldehyde from 2-deoxy-alpha-D-ribose 1-phosphate
Step 2 of 2: deoxyribose-phosphate aldolase (EC 4.1.2.4). Genes: A0A7I5E7I2
  2-deoxy-D-ribose 5-phosphate = D-glyceraldehyde 3-phosphate + acetaldehyde [RHEA:12821]
